FMN biosynthesis in Halobacterium bonnevillei

Class: Cofactor biosynthesis. Proteins placed by automatic annotation (unreviewed entries).

Sub-pathway: FMN from riboflavin (CTP route)
Step 1 of 1: CTP-dependent riboflavin kinase (EC 2.7.1.161). Genes: GRX66_16870 (A0A6B0STN2)
  riboflavin + CTP = CDP + FMN + H(+) [RHEA:25021]
